Organism: Jeotgalibaca porci. Proteins placed by automatic annotation (unreviewed entries).

Member: coproporphyrinogen III oxidase (coproporphyrin-forming) (EC 1.3.3.15). Genes: hemG (G7058_03005, A0A6G7WG03)
  coproporphyrinogen III + 3 O2 = coproporphyrin III + 3 H2O2 [RHEA:43436]

Pathway: protoheme biosynthesis (porphyrin-containing compound metabolism) in Jeotgalibaca porci.
